Pathway: Glycerophospholipid metabolism - Paraburkholderia phytofirmans PsJN
KEGG pathway bpy00564
Organism: Paraburkholderia phytofirmans PsJN (Prokaryotes > Bacteria > Betaproteobacteria > Paraburkholderia)
Derived from the reference map by orthology, which does not show that the pathway is active here.
Class: Metabolism > Lipid metabolism

Phosphatidylethanolamine (PE) biosynthesis, PA => PS => PE (module M00093, complete in this genome):
1) Phosphatidate => CDP-diacylglycerol. CTP + Phosphatidate <=> Diphosphate + CDP-diacylglycerol (R01799, EC 2.7.7.41). Catalysed by phosphatidate cytidylyltransferase: Bphyt_2450.
2) CDP-diacylglycerol => Phosphatidylserine. CDP-diacylglycerol + L-Serine <=> CMP + Phosphatidylserine (R01800, EC 2.7.8.8). Catalysed by CDP-diacylglycerol---serine O-phosphatidyltransferase: Bphyt_1332.
3) Phosphatidylserine => Phosphatidylethanolamine. Phosphatidylserine <=> Phosphatidylethanolamine + CO2 (R02055, EC 4.1.1.65). Catalysed by phosphatidylserine decarboxylase: Bphyt_1331.

Further reactions:
* 1,2-Diacyl-sn-glycerol => Phosphatidate. ATP + 1,2-Diacyl-sn-glycerol <=> ADP + Phosphatidate (R02240, EC 2.7.1.107). Catalysed by diacylglycerol kinase (ATP): Bphyt_1321.
* Phosphatidylcholine => Choline phosphate + 1,2-Diacyl-sn-glycerol. Phosphatidylcholine + H2O <=> 1,2-Diacyl-sn-glycerol + Choline phosphate (R01312, EC 3.1.4.3). Catalysed by phospholipase C: Bphyt_2708, Bphyt_4267, Bphyt_5018, Bphyt_5185, Bphyt_5961, Bphyt_7094.
* sn-Glycero-3-phosphocholine => sn-Glycerol 3-phosphate + Choline. sn-Glycero-3-phosphocholine + H2O <=> Choline + sn-Glycerol 3-phosphate (R01030, EC 3.1.4.46). Catalysed by glycerophosphoryl diester phosphodiesterase: Bphyt_0513.
* sn-Glycerol 3-phosphate <=> Glycerone phosphate. sn-Glycerol 3-phosphate + NAD+ <=> Glycerone phosphate + NADH + H+ (R00842, EC 1.1.1.94). Catalysed by glycerol-3-phosphate dehydrogenase (NAD(P)+): Bphyt_0538.
* 1-Acyl-sn-glycerol 3-phosphate => Phosphatidate. Phosphatidate + CoA <=> 1-Acyl-sn-glycerol 3-phosphate + Acyl-CoA (R02241, EC 2.3.1.51). Catalysed by 1-acyl-sn-glycerol-3-phosphate acyltransferase: Bphyt_0684, Bphyt_0875, Bphyt_5696.
* sn-Glycerol 3-phosphate <=> Glycerone phosphate. sn-Glycerol 3-phosphate + NADP+ <=> Glycerone phosphate + NADPH + H+ (R00844, EC 1.1.1.94). Catalysed by glycerol-3-phosphate dehydrogenase (NAD(P)+): Bphyt_0538.
* sn-Glycerol 3-phosphate <=> Glycerone phosphate. sn-Glycerol 3-phosphate + FAD <=> Glycerone phosphate + FADH2 (R00848, EC 1.1.5.3). Catalysed by glycerol-3-phosphate dehydrogenase: Bphyt_3320.
* sn-Glycerol 3-phosphate => 1-Acyl-sn-glycerol 3-phosphate. Acyl phosphate + sn-Glycerol 3-phosphate <=> 1-Acyl-sn-glycerol 3-phosphate + Orthophosphate (R12241, EC 2.3.1.275). Catalysed by acyl phosphate:glycerol-3-phosphate acyltransferase: Bphyt_3209.
* Phosphatidylethanolamine => Ethanolamine phosphate + 1,2-Diacyl-sn-glycerol. Phosphatidylethanolamine + H2O <=> 1,2-Diacyl-sn-glycerol + Ethanolamine phosphate (R02052, EC 3.1.4.3). Catalysed by phospholipase C: Bphyt_2708, Bphyt_4267, Bphyt_5018, Bphyt_5185, Bphyt_5961, Bphyt_7094.
* Ethanolamine <=> Acetaldehyde. Ethanolamine <=> Acetaldehyde + Ammonia (R00749, EC 4.3.1.7). Catalysed by ethanolamine ammonia-lyase large subunit: Bphyt_0021; ethanolamine ammonia-lyase small subunit: Bphyt_0022.
* sn-Glycero-3-phosphoethanolamine => Ethanolamine + sn-Glycerol 3-phosphate. sn-Glycero-3-phosphoethanolamine + H2O <=> Ethanolamine + sn-Glycerol 3-phosphate (R01470, EC 3.1.4.46). Catalysed by glycerophosphoryl diester phosphodiesterase: Bphyt_0513.
* CDP-diacylglycerol => Phosphatidate. CDP-diacylglycerol + H2O <=> CMP + Phosphatidate (R01797, EC 3.6.1.26). Catalysed by CDP-diacylglycerol pyrophosphatase: Bphyt_5710.
* CDP-diacylglycerol => Phosphatidylglycerophosphate. CDP-diacylglycerol + sn-Glycerol 3-phosphate <=> CMP + Phosphatidylglycerophosphate (R01801, EC 2.7.8.5). Catalysed by CDP-diacylglycerol---glycerol-3-phosphate 3-phosphatidyltransferase: Bphyt_2888.
* Phosphatidylglycerophosphate => Phosphatidylglycerol. Phosphatidylglycerophosphate + H2O <=> Phosphatidylglycerol + Orthophosphate (R02029, EC 3.1.3.27). Catalysed by phosphatidylglycerophosphatase A: Bphyt_3401.
* Phosphatidylglycerol => 1,2-Diacyl-sn-glycerol + 1,2-Diacyl-sn-glycerol. Phosphatidylglycerol + H2O <=> 1,2-Diacyl-sn-glycerol + sn-Glycerol 3-phosphate (R02027, EC 3.1.4.3). Catalysed by phospholipase C: Bphyt_2708, Bphyt_4267, Bphyt_5018, Bphyt_5185, Bphyt_5961, Bphyt_7094.
* Phosphatidylglycerol => Cardiolipin. 2 Phosphatidylglycerol <=> Cardiolipin + Glycerol (R07390, EC 2.7.8.-). Catalysed by cardiolipin synthase A/B: Bphyt_0658, Bphyt_2471, Bphyt_4470.
* Phosphatidylglycerol => Cardiolipin. Phosphatidylglycerol + Phosphatidylethanolamine <=> Cardiolipin + Ethanolamine (R11062, EC 2.7.8.-). Catalysed by cardiolipin synthase C: Bphyt_2103, Bphyt_2946.

Compounds on the reference map, across all species:
Acyl-CoA; L-Serine; Acetaldehyde; sn-Glycerol 3-phosphate; Glycerone phosphate; Choline; Phosphatidylcholine; Ethanolamine; CDP-diacylglycerol; CDP-choline; Phosphatidylglycerol; Ethanolamine phosphate; Phosphatidylethanolamine; Phosphatidate; CDP-glycerol; CDP-ethanolamine; Choline phosphate; sn-Glycerol 1-phosphate; 1,2-Diacyl-sn-glycerol; sn-Glycero-3-phosphocholine; 1-Acyl-sn-glycerol 3-phosphate; 1-Phosphatidyl-D-myo-inositol; N-Methylethanolamine phosphate; sn-Glycero-3-phosphoethanolamine; Phosphatidyl-N-methylethanolamine; Acetylcholine; Phosphatidylserine; Acylglycerone phosphate; 1-Acylglycerophosphoinositol; L-Serine-phosphoethanolamine; Phosphatidylglycerophosphate; 2-Acyl-sn-glycerol 3-phosphate; 1-Acyl-sn-glycero-3-phosphocholine; 2-Acyl-sn-glycero-3-phosphocholine; Phosphatidyl-N-dimethylethanolamine; 1-Acyl-sn-glycero-3-phosphoethanolamine; 3-(O-Geranylgeranyl)-sn-glycerol 1-phosphate; 2,3-Bis-(O-geranylgeranyl)-sn-glycerol 1-phosphate; 2-Acyl-sn-glycero-3-phosphoethanolamine; 2-Acyl-sn-glycero-3-phosphoserine; Aminoacyl-phosphatidylglycerol; Cardiolipin; Triethanolamine; Diethanolamine; Phosphodimethylethanolamine; CDP-2,3-bis-(O-geranylgeranyl)-sn-glycerol; 1-Acyl-sn-glycero-3-phosphoserine; 1-Acyl-sn-glycero-3-phosphoglycerol; Monolysocardiolipin; Diacylglycerylhomoserine; Diacylglyceryl-N,N,N-trimethylhomoserine; 2,3-Bis-(O-geranylgeranyl)-sn-glycero-1-phospho-L-serine; 2,3-Bis-(O-phytanyl)-sn-glycerol 1-phosphate; Heptaprenylglyceryl phosphate; Heptaprenylglycerol; Diacetylheptaprenylglycerol

Modules complete in this genome:
* Phosphatidylethanolamine (PE) biosynthesis, PA => PS => PE (M00093)

Related pathways:
* Glycolysis / Gluconeogenesis; Glycine, serine and threonine metabolism; Glycerolipid metabolism; Inositol phosphate metabolism; Ether lipid metabolism; Pyruvate metabolism
